RCC1: predicted functional interactions
Reactome functional interaction network. Organism: Homo sapiens.

- RCC1 has a predicted functional interaction (classifier score) with BUB1 (0.88), DLGAP5 (0.89), EZH2 (0.91), NTMT1 (0.91), RANBP1 (0.91), RANBP2 (0.90), RCC2 (0.93), RGPD3 (0.90).